Ctdsp2
Organism: Rattus norvegicus (translated from human by orthology)
Evidence: text mining, prediction, high-throughput screens or automatic expansion of pathway diagrams; not curated as such by hand
Identifier: A0A8I5ZV44

Text-mined or predicted regulation:
- Transcription factors without a cited paper, each regulates transcription of Ctdsp2: A0A8I5ZMQ8, Ets1, Fos, Foxa1, Gata2, Gata3, Hnf4a, Prdm14, Tfap2c, Zfp263 [PAZAR, DoRothEA confidence D]; A6IQQ6, A6KIC0, Cebpd, Foxp2, Ikzf1, Pax5, Sp4, Tbp, Tgif2, Zfx, Zhx2, Zkscan1 [ReMap, DoRothEA confidence D]; Egr1 [JASPAR, PAZAR, ReMap, DoRothEA confidence B]; Tead2 [JASPAR, ReMap, DoRothEA confidence C]